IMP biosynthesis via de novo pathway in Methanoplanus limicola DSM 2279

Class: Purine metabolism. Proteins placed by automatic annotation (unreviewed entries).

Sub-pathway: IMP from 5-formamido-1-(5-phospho-D-ribosyl)imidazole-4-carboxamide
Step 1 of 1: IMP cyclohydrolase (EC 3.5.4.10); phosphoribosylaminoimidazolecarboxamide formyltransferase (EC 2.1.2.3). Genes: Metlim_0774 (H1YWX4)
  IMP + H2O = 5-formamido-1-(5-phospho-D-ribosyl)imidazole-4-carboxamide [RHEA:18445]
  (6R)-10-formyltetrahydrofolate + 5-amino-1-(5-phospho-beta-D-ribosyl)imidazole-4-carboxamide = 5-formamido-1-(5-phospho-D-ribosyl)imidazole-4-carboxamide + (6S)-5,6,7,8-tetrahydrofolate [RHEA:22192]

Sub-pathway: N(1)-(5-phospho-D-ribosyl)glycinamide from 5-phospho-alpha-D-ribose 1-diphosphate
Step 1 of 2: amidophosphoribosyltransferase (EC 2.4.2.14). Genes: purF (Metlim_1456, H1Z319)
  5-phospho-beta-D-ribosylamine + L-glutamate + diphosphate = 5-phospho-alpha-D-ribose 1-diphosphate + L-glutamine + H2O [RHEA:14905]
Step 2 of 2: phosphoribosylamine--glycine ligase (EC 6.3.4.13). Genes: purD (Metlim_0137, H1YZ61)
  5-phospho-beta-D-ribosylamine + glycine + ATP = N(1)-(5-phospho-beta-D-ribosyl)glycinamide + ADP + phosphate + H(+) [RHEA:17453]

Sub-pathway: N(2)-formyl-N(1)-(5-phospho-D-ribosyl)glycinamide from N(1)-(5-phospho-D-ribosyl)glycinamide (10-formyl THF route)
Step 1 of 1: phosphoribosylglycinamide formyltransferase 1 (EC 2.1.2.2). Genes: Metlim_1679 (H1YWH8)
  N(1)-(5-phospho-beta-D-ribosyl)glycinamide + (6R)-10-formyltetrahydrofolate = N(2)-formyl-N(1)-(5-phospho-beta-D-ribosyl)glycinamide + (6S)-5,6,7,8-tetrahydrofolate + H(+) [RHEA:15053]

Sub-pathway: 5-amino-1-(5-phospho-D-ribosyl)imidazole from N(2)-formyl-N(1)-(5-phospho-D-ribosyl)glycinamide
Step 1 of 2: phosphoribosylformylglycinamidine synthase (EC 6.3.5.3). Genes: purS (Metlim_0733, H1YWD4), purL (Metlim_0901, H1YXQ4)
  N(2)-formyl-N(1)-(5-phospho-beta-D-ribosyl)glycinamide + L-glutamine + ATP + H2O = 2-formamido-N(1)-(5-O-phospho-beta-D-ribosyl)acetamidine + L-glutamate + ADP + phosphate + H(+) [RHEA:17129]
Step 1 of 2: phosphoribosylformylglycinamidine synthase (EC 6.3.5.3); glutaminase (EC 3.5.1.2). Genes: purQ (Metlim_0732, H1YWD3)
  N(2)-formyl-N(1)-(5-phospho-beta-D-ribosyl)glycinamide + L-glutamine + ATP + H2O = 2-formamido-N(1)-(5-O-phospho-beta-D-ribosyl)acetamidine + L-glutamate + ADP + phosphate + H(+) [RHEA:17129]
  L-glutamine + H2O = L-glutamate + NH4(+) [RHEA:15889]
Step 2 of 2: phosphoribosylformylglycinamidine cyclo-ligase (EC 6.3.3.1). Genes: purM (Metlim_1464, H1Z327)
  2-formamido-N(1)-(5-O-phospho-beta-D-ribosyl)acetamidine + ATP = 5-amino-1-(5-phospho-beta-D-ribosyl)imidazole + ADP + phosphate + H(+) [RHEA:23032]

Sub-pathway: 5-amino-1-(5-phospho-D-ribosyl)imidazole-4-carboxylate from 5-amino-1-(5-phospho-D-ribosyl)imidazole (N5-CAIR route)
Step 2 of 2: 5-(carboxyamino)imidazole ribonucleotide mutase (EC 5.4.99.18). Genes: purE (Metlim_0987, H1YZ85)
  5-carboxyamino-1-(5-phospho-D-ribosyl)imidazole + H(+) = 5-amino-1-(5-phospho-D-ribosyl)imidazole-4-carboxylate [RHEA:13193]

Sub-pathway: 5-amino-1-(5-phospho-D-ribosyl)imidazole-4-carboxamide from 5-amino-1-(5-phospho-D-ribosyl)imidazole-4-carboxylate
Step 1 of 2: phosphoribosylaminoimidazolesuccinocarboxamide synthase (EC 6.3.2.6). Genes: purC (Metlim_0734, H1YWD5)
  5-amino-1-(5-phospho-D-ribosyl)imidazole-4-carboxylate + L-aspartate + ATP = (2S)-2-[5-amino-1-(5-phospho-beta-D-ribosyl)imidazole-4-carboxamido]succinate + ADP + phosphate + 2 H(+) [RHEA:22628]
Step 2 of 2: adenylosuccinate lyase (EC 4.3.2.2). Genes: Metlim_1585 (H1Z407)
  N(6)-(1,2-dicarboxyethyl)-AMP = fumarate + AMP [RHEA:16853]
  (2S)-2-[5-amino-1-(5-phospho-beta-D-ribosyl)imidazole-4-carboxamido]succinate = 5-amino-1-(5-phospho-beta-D-ribosyl)imidazole-4-carboxamide + fumarate [RHEA:23920]

Not placed at a step:
Other members. Genes: Metlim_1379 (H1Z2G2)
